Nonribosomal peptide structures - Pseudohalocynthiibacter aestuariivivens
KEGG pathway paed01054
Organism: Pseudohalocynthiibacter aestuariivivens (Prokaryotes > Bacteria > Alphaproteobacteria > Pseudohalocynthiibacter)
Genes are placed on KEGG's reference pathway by orthology. The organism may not use every step.
Class: Metabolism > Metabolism of terpenoids and polyketides

Genes
G5B38_17055: amino acid racemase [K01779; EC 5.1.1.13]
